A KEGG organism pathway
Organism: Streptococcus pluranimalium (Prokaryotes > Bacteria > Bacilli > Streptococcus)
Projected from a reference pathway through KEGG orthologs, so not all of it need apply to this organism.

Interactions and regulation (reference wiring, genes placed by orthology):
* ptsP activates C0J00_02940 [ptsH] by phosphorylation.
* C0J00_02940 [ptsH] activates C0J00_08370 [scrA], C0J00_00880 [bglF]/C0J00_03475 [bglF]/C0J00_09665 [bglF], C0J00_09735 [treB], the complex of C0J00_08115 [lacE] + C0J00_08120 [lacF], the complex of C0J00_03565 [celB]/C0J00_03590 [celB] + celB + celC, C0J00_04715 [cmtB]/C0J00_04705 [mtlA], the complex of C0J00_01105 [manZ]/C0J00_02095 [manZ] + C0J00_01100 [manY]/C0J00_02100 [manY] + C0J00_01110 [manXa]/C0J00_02105 [manX], C0J00_00935 [agaF], the complex of C0J00_10000 [srlE] + C0J00_10005 [srlB] + srlA, the complex of C0J00_01630 [gatB] + C0J00_01635 [gatC] + C0J00_01625 [gatA] and the complex of C0J00_09690 [ulaA] + C0J00_09700 [ulaC] + C0J00_09695 [ulaB] by phosphorylation.
* The complex of C0J00_01105 [manZ]/C0J00_02095 [manZ] + C0J00_01100 [manY]/C0J00_02100 [manY] + C0J00_01110 [manXa]/C0J00_02105 [manX] is linked to D-Mannose 6-phosphate (relation type not given).
* C0J00_00880 [bglF]/C0J00_03475 [bglF]/C0J00_09665 [bglF] is linked to Arbutin 6-phosphate/Salicin 6-phosphate (relation type not given).
* C0J00_08370 [scrA] is linked to Sucrose 6-phosphate (relation type not given).
* C0J00_00935 [agaF] is linked to D-Galactosamine 6-phosphate (relation type not given).
* C0J00_00935 [agaF] is linked to N-Acetyl-D-galactosamine 6-phosphate (relation type not given).
* C0J00_09735 [treB] is linked to alpha,alpha'-Trehalose 6-phosphate (relation type not given).
* The complex of C0J00_01630 [gatB] + C0J00_01635 [gatC] + C0J00_01625 [gatA] is linked to Galactitol 1-phosphate (relation type not given).
* The complex of C0J00_10000 [srlE] + C0J00_10005 [srlB] + srlA is linked to Sorbitol 6-phosphate (relation type not given).
* C0J00_04715 [cmtB]/C0J00_04705 [mtlA] is linked to D-Mannitol 1-phosphate (relation type not given).
* The complex of C0J00_08115 [lacE] + C0J00_08120 [lacF] is linked to Lactose 6'-phosphate (relation type not given).
* The complex of C0J00_09690 [ulaA] + C0J00_09700 [ulaC] + C0J00_09695 [ulaB] is linked to L-Ascorbate 6-phosphate (relation type not given).
* The complex of C0J00_03565 [celB]/C0J00_03590 [celB] + celB + celC is linked to N,N'-Diacetylchitobiose 6'-phosphate/6-Phospho-beta-D-glucosyl-(1,4)-D-glucose (relation type not given).
* C0J00_02940 [ptsH] activates C0J00_01785 [fruA] group (C0J00_01785 [fruA], C0J00_03395 [fruA], C0J00_03400 [fruA], C0J00_01780 [fruAb], C0J00_01775 [fruB]) by phosphorylation.
* D-Mannose is linked to the complex of C0J00_01105 [manZ]/C0J00_02095 [manZ] + C0J00_01100 [manY]/C0J00_02100 [manY] + C0J00_01110 [manXa]/C0J00_02105 [manX] (relation type not given).
* pfkB is linked to beta-D-Fructose 1,6-bisphosphate (relation type not given).
* Sucrose is linked to C0J00_08370 [scrA] (relation type not given).
* Arbutin/Salicin is linked to C0J00_00880 [bglF]/C0J00_03475 [bglF]/C0J00_09665 [bglF] (relation type not given).
* N-Acetyl-D-galactosamine is linked to C0J00_00935 [agaF] (relation type not given).
* D-Galactosamine is linked to C0J00_00935 [agaF] (relation type not given).
* alpha,alpha-Trehalose is linked to C0J00_09735 [treB] (relation type not given).
* D-Sorbitol is linked to the complex of C0J00_10000 [srlE] + C0J00_10005 [srlB] + srlA (relation type not given).
* Galactitol is linked to the complex of C0J00_01630 [gatB] + C0J00_01635 [gatC] + C0J00_01625 [gatA] (relation type not given).
* Lactose is linked to the complex of C0J00_08115 [lacE] + C0J00_08120 [lacF] (relation type not given).
* Mannitol is linked to C0J00_04715 [cmtB]/C0J00_04705 [mtlA] (relation type not given).
* Ascorbate is linked to the complex of C0J00_09690 [ulaA] + C0J00_09700 [ulaC] + C0J00_09695 [ulaB] (relation type not given).
* Cellobiose/Chitobiose is linked to the complex of C0J00_03565 [celB]/C0J00_03590 [celB] + celB + celC (relation type not given).

Genes:
* ptsP (C0J00_02945): phosphoenolpyruvate--protein phosphotransferase [K08483; EC 2.7.3.9]
* C0J00_02940: phosphocarrier protein HPr [K02784]
* C0J00_09810: PTS glucose/maltose transporter subunit IIBCA [K20108; EC 2.7.1.208]
* C0J00_08370: PTS beta-glucoside transporter subunit EIIBCA [K02810; EC 2.7.1.211]
* C0J00_00880: PTS beta-glucoside transporter subunit IIABC [K02757; EC 2.7.1.-]
* C0J00_03475: PTS beta-glucoside transporter subunit IIABC [K02757; EC 2.7.1.-]
* C0J00_09665: PTS fructose transporter subunit IIB [K02757; EC 2.7.1.-]
* C0J00_09735: PTS trehalose transporter subunit IIBC [K02819; EC 2.7.1.201]
* C0J00_04715: PTS mannitol transporter subunit IIA [K02798; EC 2.7.1.197]
* C0J00_04705: PTS mannitol transporter subunit IIB [K02800; EC 2.7.1.197]
* C0J00_08120: PTS lactose transporter subunit IIA [K02786; EC 2.7.1.207]
* C0J00_08115: PTS lactose transporter subunit IIBC [K02788; EC 2.7.1.207]
* celC (C0J00_03580): PTS cellobiose transporter subunit IIA [K02759; EC 2.7.1.196, 2.7.1.205]
* celB (C0J00_03570): PTS cellobiose transporter subunit IIB [K02760; EC 2.7.1.196, 2.7.1.205]
* C0J00_03565: PTS cellobiose transporter subunit IIC [K02761]
* C0J00_03590: PTS cellobiose transporter subunit IIC [K02761]
* C0J00_01110: PTS fructose transporter subunit IIA [K02793; EC 2.7.1.191]
* C0J00_02105: PTS mannose transporter subunit IIAB [K02794; EC 2.7.1.191]
* C0J00_01100: PTS fructose transporter subunit IIC [K02795]
* C0J00_02100: PTS mannose/fructose/sorbose transporter subunit IIC [K02795]
* C0J00_01105: PTS fructose transporter subunit IID [K02796]
* C0J00_02095: PTS mannose family transporter subunit IID [K02796]
* C0J00_00935: PTS fructose transporter subunit IIA [K02744; EC 2.7.1.-]
* C0J00_10005: PTS sorbitol transporter subunit IIA [K02781; EC 2.7.1.198]
* C0J00_10000: PTS sorbitol transporter subunit IIB [K02782; EC 2.7.1.198]
* srlA (C0J00_09995): PTS glucitol/sorbitol transporter subunit IIC [K02783]
* C0J00_01625: PTS fructose transporter subunit IIA [K02773; EC 2.7.1.200]
* C0J00_01630: PTS galactitol transporter subunit IIB [K02774; EC 2.7.1.200]
* C0J00_01635: PTS galactitol transporter subunit IIC [K02775]
* C0J00_09700: transcription antiterminator BglG [K02821; EC 2.7.1.194]
* C0J00_09695: PTS lactose transporter subunit IIB [K02822; EC 2.7.1.194]
* C0J00_09690: PTS ascorbate transporter subunit IIC [K03475]
* C0J00_01785: PTS fructose transporter subunit IIA [K02770; EC 2.7.1.202]
* C0J00_03395: PTS fructose transporter subunit IIC [K02770; EC 2.7.1.202]
* C0J00_03400: PTS sugar transporter subunit IIA [K02770; EC 2.7.1.202]
* C0J00_01780: PTS fructose transporter subunit IIBC [K02769; EC 2.7.1.202]
* C0J00_01775: PTS sugar transporter [K02768; EC 2.7.1.202]
* pfkB (C0J00_03390): 1-phosphofructokinase [K00882; EC 2.7.1.56]
* C0J00_00945: PTS sorbose transporter subunit IIC

The pathway described above: Phosphotransferase system (PTS) - Streptococcus pluranimalium
KEGG pathway splr02060
Class: Environmental Information Processing > Membrane transport

The phosphoenolpyruvate (PEP)-dependent phosphotransferase system (PTS) is a major mechanism used by bacteria for uptake of carbohydrates, particularly hexoses, hexitols, and disaccharides, where the source of energy is from PEP. The PTS consists of two general components, enzyme I (EI) and histidine phosphocarrier protein (HPr), and of membrane-bound sugar specific permeases (enzymes II). Each enzyme II (EII) complex consists of one or two hydrophobic integral membrane domains (domains C and D) and two hydrophilic domains (domains A and B). EII complexes may exist as distinct proteins or as a single multidomain protein. The PTS catalyzes the uptake of carbohydrates and their conversion into their respective phosphoesters during transport. There are four successive phosphoryl transfers in the PTS. Initial autophosphorylation of EI, using PEP as a substrate, is followed by transfer of the phosphoryl group from EI to HPr. EIIA catalyzes the self-phosphoryl transfer from HPr after which the phosphoryl group is transferred to histidine or cysteine residues of EIIB. The sugar is transported through the membrane-bound EIIC and is phosphorylated by the appropriate sugar-specific EIIB.
